A KEGG organism pathway
Organism: Mycobacterium florentinum (Prokaryotes > Bacteria > Actinomycetota > Mycobacterium)
The steps and any description are KEGG's general ones. This genome's genes are matched to them by orthology.

Genes:
- MFLOJ_01380: hypothetical protein [K01551; EC 7.3.2.7, 7.3.-.-]
- secA2 (MFLOJ_06500): protein translocase subunit SecA 2 [K03070; EC 7.4.2.8]
- secA1 (MFLOJ_21790): protein translocase subunit SecA 1 [K03070; EC 7.4.2.8]
- secE (MFLOJ_26290): protein translocase subunit SecE [K03073]
- secF (MFLOJ_12870): preprotein translocase subunit SecF [K03074]
- secG (MFLOJ_11470): preprotein translocase subunit SecG [K03075]
- secY (MFLOJ_25220): protein translocase subunit SecY [K03076]
- lepB (MFLOJ_16400): signal peptidase I [K03100; EC 3.4.21.89]
- lspA (MFLOJ_10440): lipoprotein signal peptidase [K03101; EC 3.4.23.36]
- ffh (MFLOJ_16560): signal recognition particle protein [K03106; EC 3.6.5.4]
- ftsY (MFLOJ_16640): signal recognition particle receptor FtsY [K03110]
- tatA (MFLOJ_02470): sec-independent protein translocase protein TatA [K03116]
- tatB (MFLOJ_48910): sec-independent protein translocase protein TatB [K03117]
- tatC (MFLOJ_02480): sec-independent protein translocase protein TatC [K03118]
- MFLOJ_12890: hypothetical protein [K03210]
- yidC (MFLOJ_35400): membrane protein insertase YidC [K03217]

The pathway described above: Protein export - Mycobacterium florentinum
KEGG pathway mfj03060
Class: Genetic Information Processing > Folding, sorting and degradation
